Pathway: Lysine degradation - Sulfuriferula sp. AH1
KEGG pathway sulf00310
Organism: Sulfuriferula sp. AH1 (Prokaryotes > Bacteria > Betaproteobacteria > Sulfuriferula)
Projected from a reference pathway through KEGG orthologs, so not all of it need apply to this organism.
Class: Metabolism > Amino acid metabolism

Reactions:
- [Dihydrolipoyllysine-residue succinyltransferase] S-glutaryldihydrolipoyllysine => Glutaryl-CoA. Glutaryl-CoA + Enzyme N6-(dihydrolipoyl)lysine <=> CoA + [Dihydrolipoyllysine-residue succinyltransferase] S-glutaryldihydrolipoyllysine (R02571, EC 2.3.1.61). Catalysed by 2-oxoglutarate dehydrogenase E2 component (dihydrolipoamide succinyltransferase): CAP31_05755.
- Enzyme N6-(dihydrolipoyl)lysine => Enzyme N6-(lipoyl)lysine. Enzyme N6-(dihydrolipoyl)lysine + NAD+ <=> Enzyme N6-(lipoyl)lysine + NADH + H+ (R07618, EC 1.8.1.4). Catalysed by dihydrolipoyl dehydrogenase: CAP31_06315, CAP31_12995.
